Chorismate biosynthesis in Winogradskyella wandonensis

Class: Metabolic intermediate biosynthesis. Proteins placed by automatic annotation (unreviewed entries).

Sub-pathway: chorismate from D-erythrose 4-phosphate and phosphoenolpyruvate
Step 3 of 7: 3-dehydroquinate dehydratase (EC 4.2.1.10). Genes: aroQ (DFQ05_0580, A0A4R1KV69)
  3-dehydroquinate = 3-dehydroshikimate + H2O [RHEA:21096]
Step 5 of 7: shikimate kinase (EC 2.7.1.71). Genes: aroK (DFQ05_1884, A0A4R1KNG7)
  shikimate + ATP = 3-phosphoshikimate + ADP + H(+) [RHEA:13121]
Step 6 of 7: 3-phosphoshikimate 1-carboxyvinyltransferase (EC 2.5.1.19). Genes: aroA (DFQ05_1229, A0A4R1KS85)
  3-phosphoshikimate + phosphoenolpyruvate = 5-O-(1-carboxyvinyl)-3-phosphoshikimate + phosphate [RHEA:21256]
Step 7 of 7: chorismate synthase (EC 4.2.3.5). Genes: aroC (DFQ05_0776, A0A4R1KVN8)
  5-O-(1-carboxyvinyl)-3-phosphoshikimate = chorismate + phosphate [RHEA:21020]
